Organism: Solanum lycopersicum

Ligands in cell-cell communication lists:
- K4BBL4: listed by PlantPhoneDB; from orthologs
- K4BBL8: listed by PlantPhoneDB; from orthologs
- Q69EZ9: listed by PlantPhoneDB; from orthologs
- alpha-DOX2: listed by PlantPhoneDB; from orthologs

Receptor: K4B0V5